Tricarboxylic acid cycle in Trichlorobacter thiogenes

Class: Carbohydrate metabolism. Proteins placed by automatic annotation (unreviewed entries).

Sub-pathway: isocitrate from oxaloacetate
Step 2 of 2: aconitate hydratase (EC 4.2.1.3); 2-methylisocitrate dehydratase (EC 4.2.1.99). Genes: SAMN02745119_02631 (A0A1T4R0W8)
  citrate = D-threo-isocitrate [RHEA:10336]
  (2S,3R)-3-hydroxybutane-1,2,3-tricarboxylate = 2-methyl-cis-aconitate + H2O [RHEA:17941]

Sub-pathway: succinate from succinyl-CoA (ligase route)
Step 1 of 1: succinate--CoA ligase (ADP-forming) (EC 6.2.1.5); succinate--CoA ligase (GDP-forming) (EC 6.2.1.4). Genes: sucD (SAMN02745119_00715, A0A1T4L141), sucC (SAMN02745119_00716, A0A1T4L144)
  succinate + ATP + CoA = succinyl-CoA + ADP + phosphate [RHEA:17661]
  GTP + succinate + CoA = succinyl-CoA + GDP + phosphate [RHEA:22120]

Not placed at a step:
Other members. Genes: SAMN02745119_01871 (A0A1T4P8I0)
